Fatty Acid Degradation in unclassified Clostridiales Family XIII. Incertae Sedis (metagenomic species pangenome msp_1053)
Subsystem of Gut microbiome atlas model msp_1053, a genome-scale metabolic model of unclassified Clostridiales Family XIII. Incertae Sedis (metagenomic species pangenome msp_1053). It holds 5 reactions.
The model file names no subsystems; reactions are grouped by the subsystem or pathway that their identifiers have in BiGG, VMH, KEGG or MetaCyc, so a group may be only a fragment of its pathway.

- CoA + Acetoacetyl-CoA -> 2 Acetyl-CoA in the cytosol. Acetyl-CoA:acetyl-CoA C-acetyltransferase (EC 2.3.1.16, 2.3.1.9), no gene assigned.
- (S)-3-Hydroxybutyryl-CoA <-> H2O + Crotonyl-CoA in the cytosol. (S)-3-Hydroxybutanoyl-CoA hydro-lyase (EC 4.2.1.17), no gene assigned.
- Crotonyl-CoA + FADH2 -> FAD + Butyryl-CoA in the cytosol. Butanoyl-CoA:oxygen 2-oxidoreductase (EC 1.3.3.6, 1.3.99.2, 1.3.99.3, 1.3.99.-), no gene assigned.
- FADH2 + (2E)-Hexenoyl-CoA -> FAD + Hexanoyl-CoA in the cytosol. Hexanoyl-CoA:(acceptor) 2,3-oxidoreductase (EC 1.3.3.6, 1.3.99.2, 1.3.99.3, 1.3.99.13, 1.3.99.-), no gene assigned.
- NAD + Reduced rubredoxin <-> NADH + H+ + Oxidized rubredoxin in the cytosol. Rubredoxin:NAD+ oxidoreductase (EC 1.18.1.1, 1.18.1.4), no gene assigned.